LPS O-antigen biosynthesis in Wenzhouxiangella marina

Class: Bacterial outer membrane biogenesis. Proteins placed by automatic annotation (unreviewed entries).

Member: dTDP-4-dehydrorhamnose reductase (EC 1.1.1.133). Genes: WM2015_2017 (A0A0K0XXH1)
  dTDP-beta-L-rhamnose + NADP(+) = dTDP-4-dehydro-beta-L-rhamnose + NADPH + H(+) [RHEA:21796]
